Organism: Pseudobutyrivibrio ruminis. Proteins placed by automatic annotation (unreviewed entries).

Sub-pathway: iminoaspartate from L-aspartate (oxidase route)
Step 1 of 1: L-aspartate oxidase (EC 1.4.3.16). Genes: SAMN02910377_02576 (A0A1H7M6U7), CSX00_06815 (A0A2G3EB46)
  L-aspartate + O2 = iminosuccinate + H2O2 [RHEA:25876]

Sub-pathway: nicotinate D-ribonucleotide from nicotinate
Step 1 of 1: nicotinate phosphoribosyltransferase (EC 6.3.4.21). Genes: SAMN02910377_01944 (A0A1H7K9E3), CSX00_01695 (A0A2G3ED50)
  5-phospho-alpha-D-ribose 1-diphosphate + nicotinate + ATP + H2O = nicotinate beta-D-ribonucleotide + ADP + phosphate + diphosphate [RHEA:36163]

Sub-pathway: quinolinate from iminoaspartate
Step 1 of 1: quinolinate synthase (EC 2.5.1.72). Genes: SAMN02910377_02577 (A0A1H7M7M2), CSX00_06820 (A0A2G3EAE3)
  iminosuccinate + dihydroxyacetone phosphate = quinolinate + phosphate + 2 H2O + H(+) [RHEA:25888]

Sub-pathway: nicotinate D-ribonucleotide from quinolinate
Step 1 of 1: nicotinate-nucleotide diphosphorylase (carboxylating) (EC 2.4.2.19). Genes: SAMN02910377_02575 (A0A1H7M6S4), nadC (CSX00_06810, A0A2G3EAD0)
  nicotinate beta-D-ribonucleotide + CO2 + diphosphate = quinolinate + 5-phospho-alpha-D-ribose 1-diphosphate + 2 H(+) [RHEA:12733]

Sub-pathway: deamido-NAD(+) from nicotinate D-ribonucleotide
Step 1 of 1: nicotinate-nucleotide adenylyltransferase (EC 2.7.7.18); bis(5'-nucleosyl)-tetraphosphatase (symmetrical) (EC 3.6.1.41). Genes: nadD (SAMN02910377_00426, A0A1H7FNH6), nadD (CSX00_00930, A0A2G3EDU3)
  nicotinate beta-D-ribonucleotide + ATP + H(+) = deamido-NAD(+) + diphosphate [RHEA:22860]
  P(1),P(4)-bis(5'-adenosyl) tetraphosphate + H2O = 2 ADP + 2 H(+) [RHEA:24252]

Sub-pathway: NAD(+) from deamido-NAD(+) (L-Gln route)
Step 1 of 1: NAD(+) synthase (glutamine-hydrolyzing) (EC 6.3.5.1). Genes: nadE (SAMN02910377_01431, A0A1H7IRC0), nadE (CSX00_10220, A0A2G3E8P9)
  deamido-NAD(+) + L-glutamine + ATP + H2O = L-glutamate + AMP + diphosphate + NAD(+) + H(+) [RHEA:24384]

Sub-pathway: NAD(+) from deamido-NAD(+) (ammonia route)
Step 1 of 1: NAD(+) synthase (EC 6.3.1.5). Genes: SAMN02910377_01688 (A0A1H7JI39), nadE (CSX00_06855, A0A2G3EAG0)
  deamido-NAD(+) + NH4(+) + ATP = AMP + diphosphate + NAD(+) + H(+) [RHEA:21188]

Pathway: NAD(+) biosynthesis (cofactor biosynthesis) in Pseudobutyrivibrio ruminis.
